Organism: Zea mays
Source: MapMan bin assignment (MapMan store resource 537)

Genes assigned to this bin (1):
- LOC100282799 (ADP-ribosylation factor)

MapMan bin: Cytoskeleton organisation > actin and tubulin folding > post-CCT Tubulin folding pathway > tubulin folding cofactor (ARL2)
Identifier: 20.3.3.2
Parent bin: Cytoskeleton organisation > actin and tubulin folding > post-CCT Tubulin folding pathway
